Pathway: RNA degradation - Deinococcus sp. AJ005
KEGG pathway dein03018
Organism: Deinococcus sp. AJ005 (Prokaryotes > Bacteria > Deinococcota > Deinococcus)
Projected from a reference pathway through KEGG orthologs, so not all of it need apply to this organism.
Class: Genetic Information Processing > Folding, sorting and degradation

The correct processing, quality control and turnover of cellular RNA molecules are critical to many aspects in the expression of genetic information. In eukaryotes, two major pathways of mRNA decay exist and both pathways are initiated by poly(A) shortening of the mRNA. In the 5' to 3' pathway, this is followed by decapping which then permits the 5' to 3' exonucleolytic degradation of transcripts. In the 3' to 5' pathway, the exosome, a large multisubunit complex, plays a key role. The exosome exists in archaeal cells, too. In bacteria, endoribonuclease E, a key enzyme involved in RNA decay and processing, organizes a protein complex called degradosome. RNase E or R interacts with the phosphate-dependent exoribonuclease polynucleotide phosphorylase, DEAD-box helicases, and additional factors in the RNA-degrading complex.

Genes:
  DAAJ005_02090: phosphopyruvate hydratase [K01689; EC 4.2.1.11]
  pnp (DAAJ005_12850): polyribonucleotide nucleotidyltransferase [K00962; EC 2.7.7.8]
  DAAJ005_15530: DEAD/DEAH box helicase [K11927; EC 5.6.2.7]
  rnr (DAAJ005_04990): ribonuclease R [K12573; EC 3.1.13.1]
  recQ (DAAJ005_15365): DNA helicase RecQ [K03654; EC 5.6.2.4]
  DAAJ005_00185: AAA family ATPase [K03654; EC 5.6.2.4]
  DAAJ005_09810: transcription termination factor Rho [K03628]
  rny (DAAJ005_16990): ribonuclease Y [K18682; EC 3.1.-.-]
  DAAJ005_03160: ribonuclease J [K12574; EC 3.1.-.-]
  pfkA (DAAJ005_14415): 6-phosphofructokinase [K00850; EC 2.7.1.11]
  dnaK (DAAJ005_02255): molecular chaperone DnaK [K04043]
  groL (DAAJ005_03520): chaperonin GroEL [K04077; EC 5.6.1.7]
  ppk1 (DAAJ005_05960): polyphosphate kinase 1 [K00937; EC 2.7.4.1]
  DAAJ005_06805: CCA tRNA nucleotidyltransferase [K00970; EC 2.7.7.19]
